Pathway: Cysteine and methionine metabolism - Archaeon GW2011_AR10
KEGG pathway agw00270
Organism: Archaeon GW2011_AR10 (Prokaryotes > Archaea > unclassified Archaea)
Projected from a reference pathway through KEGG orthologs, so not all of it need apply to this organism.
Class: Metabolism > Amino acid metabolism

[Methionine degradation (module M00035, partly present)]
1. L-Methionine => S-Adenosyl-L-methionine. Orthophosphate + Diphosphate + S-Adenosyl-L-methionine <=> ATP + L-Methionine + H2O (R00177, EC 2.5.1.6). Catalysed by S-adenosylmethionine synthetase: QT03_C0001G0239.
2. S-Adenosyl-L-methionine => S-Adenosyl-L-homocysteine. Reaction R04858. No gene is listed for this step.
3. S-Adenosyl-L-homocysteine => L-Homocysteine. S-Adenosyl-L-homocysteine + H2O <=> Adenosine + L-Homocysteine (R00192, EC 3.13.2.1). Catalysed by adenosylhomocysteinase: QT03_C0001G0352.
4. L-Serine + L-Homocysteine => L-Cystathionine. Reaction R01290. No gene is listed for this step.

[Further reactions]
* 2-Oxobutanoate <=> (S)-2-Aminobutanoate. (S)-2-Aminobutanoate + 2-Oxoglutarate <=> 2-Oxobutanoate + L-Glutamate (R10991, EC 2.6.1.42). Catalysed by branched-chain amino acid aminotransferase: ilvE (QT03_C0001G0400).
* 3-Sulfino-L-alanine => 3-Sulfinylpyruvate. 3-Sulfino-L-alanine + 2-Oxoglutarate <=> 3-Sulfinylpyruvate + L-Glutamate (R02619, EC 2.6.1.1). Catalysed by aspartate aminotransferase: QT03_C0001G0268.
* L-Cysteine <=> Mercaptopyruvate. L-Cysteine + 2-Oxoglutarate <=> Mercaptopyruvate + Glutamate (R00896, EC 2.6.1.1). Catalysed by aspartate aminotransferase: QT03_C0001G0268.
* L-Cysteate <=> 3-Sulfopyruvate. L-Cysteate + 2-Oxoglutarate <=> 3-Sulfopyruvate + L-Glutamate (R02433, EC 2.6.1.1). Catalysed by aspartate aminotransferase: QT03_C0001G0268.
